AGORA2 Lactobacillus panis DSM 6035: Lysine metabolism
Organism: Lactobacillus panis DSM 6035
5 reactions and 5 genes.
Reactions are grouped by the subsystem they have in other AGORA2 strains.

- 2-Oxoglutarate + N6-Acetyl-LL-2,6-diaminoheptanedioate <=> N Acetyl L 2 amino 6 oxopimelate + L-glutamate in the cytoplasm. Acetyl-L,L-diaminopimelate aminotransferase (EC 2.6.1.-), encoded by FD32_RS08930 or FD32_RS09665.
- H2O + N6-Acetyl-LL-2,6-diaminoheptanedioate => LL-2,6-Diaminoheptanedioate + Acetate in the cytoplasm. N-acetyl-L,L-diaminopimelate deacetylase irreversible, encoded by FD32_RS09650.
- LL-2,6-Diaminoheptanedioate <=> meso-2,6-Diaminoheptanedioate in the cytoplasm. diaminopimelate epimerase (EC 5.1.1.7), encoded by FD32_RS09630.
- meso-2,6-Diaminoheptanedioate + H+ => CO2 + L-lysine in the cytoplasm. diaminopimelate decarboxylase (EC 4.1.1.20), encoded by FD32_RS09640.
- L-2-Amino-6-oxopimelate => H2O + H+ + 2,3,4,5-Tetrahydrodipicolinate in the cytoplasm. L-2-Amino-6-oxopimelate conversion to 2,3,4,5-Tetrahydrodipicolinate (spontaneous), no gene assigned.

Genes: FD32_RS08930, FD32_RS09665, FD32_RS09650, FD32_RS09640, FD32_RS09630